YIF1B: predicted functional interactions
Reactome functional interaction network. Organism: Homo sapiens.

- YIF1B has a predicted functional interaction (classifier score) with RAB1A (0.89), RAB1B (0.92), YIPF5 (0.92).